One subsystem of EMBL GEMs Jeotgalicoccus halophilus CGMCC 1 8911, a genome-scale metabolic model of Jeotgalicoccus halophilus CGMCC 1 8911: 20 reactions and 18 genes.
The model file names no subsystems; reactions are grouped by the subsystem or pathway that their identifiers have in BiGG, VMH, KEGG or MetaCyc, so a group may be only a fragment of its pathway.

1. Acetylornithine transaminase, EC 2.6.1.11
   N2-Acetyl-L-ornithine + 2-Oxoglutarate <=> N-Acetyl-L-glutamate 5-semialdehyde + L-Glutamate  (cytosol)
   Genes: WP_092598738.1

2. N-acetyl-g-glutamyl-phosphate reductase, EC 1.2.1.38
   N-Acetyl-L-glutamate 5-semialdehyde + NADP+ + Phosphate <=> N-Acetyl-L-glutamyl 5-phosphate + H+ + NADPH  (cytosol)
   Genes: WP_092598748.1

3. N-acetylglutamate synthase, EC 2.3.1.1
   Acetyl-CoA + L-Glutamate => N-Acetyl-L-glutamate + CoA + H+  (cytosol)
   Genes: WP_092598745.1

4. Acetylglutamate kinase, EC 2.7.2.8
   N-Acetyl-L-glutamate + ATP => N-Acetyl-L-glutamyl 5-phosphate + ADP  (cytosol)
   Genes: WP_092598741.1

5. Ornithine carbamoyltransferase, EC 2.1.3.3
   Carbamoyl phosphate + Ornithine <=> L-Citrulline + H+ + Phosphate  (cytosol)
   Genes: WP_092598751.1

6. Argininosuccinate synthase, EC 6.3.4.5
   L-Aspartate + ATP + L-Citrulline => AMP + N(omega)-(L-Arginino)succinate + H+ + Diphosphate  (cytosol)
   Genes: WP_092594552.1

7. Argininosuccinate lyase, EC 4.3.2.1
   N(omega)-(L-Arginino)succinate <=> L-Arginine + Fumarate  (cytosol)
   Genes: WP_092594554.1

8. Arginine decarboxylase, EC 4.1.1.19
   L-Arginine + H+ => Agmatine + CO2  (cytosol)
   Genes: WP_092598192.1

9. Agmatinase, EC 3.5.3.11
   Agmatine + H2O => Putrescine + Urea  (cytosol)
   Genes: WP_092595808.1 or WP_092598572.1

10. Putrescine Transaminase, EC 2.6.1.82
   2-Oxoglutarate + Putrescine => 4-Aminobutanal + L-Glutamate  (cytosol)

11. Aminobutyraldehyde dehydrogenase, EC 1.2.1.3
   4-Aminobutanal + H2O + NAD+ => 4-Aminobutanoate + 2 H+ + NADH  (cytosol)
   Genes: WP_026858996.1

12. 4-aminobutyrate transaminase, EC 2.6.1.19
   4-Aminobutanoate + 2-Oxoglutarate => L-Glutamate + Succinic semialdehyde  (cytosol)

13. Succinate-semialdehyde dehydrogenase (NADP), EC 1.2.1.79
   H2O + NADP+ + Succinic semialdehyde => 2 H+ + NADPH + Succinate  (cytosol)
   Genes: WP_092595731.1 or WP_092599337.1

14. Ornithine cyclodeaminase, EC 4.3.1.12
   Ornithine => Ammonium + L-Proline  (cytosol)
   Genes: WP_092597838.1

15. Proline dehydrogenase, EC 1.5.99.8
   FAD + L-Proline => 1-Pyrroline-5-carboxylate + FADH2 + H+  (cytosol)
   Genes: WP_092598279.1

16. 1-pyrroline-5-carboxylate dehydrogenase, EC 1.5.1.12
   1-Pyrroline-5-carboxylate + 2 H2O + NAD+ => L-Glutamate + H+ + NADH  (cytosol)
   Genes: WP_092598421.1

17. Pyrroline-5-carboxylate reductase, EC 1.5.1.2
   1-Pyrroline-5-carboxylate + 2 H+ + NADPH => NADP+ + L-Proline  (cytosol)
   Genes: WP_092600105.1

18. Ornithine Decarboxylase, EC 4.1.1.17
   H+ + Ornithine => CO2 + Putrescine  (cytosol)
   Genes: WP_092598192.1

19. Ornithine transaminase, EC 2.6.1.13
   2-Oxoglutarate + Ornithine => L-Glutamate + L-Glutamate 5-semialdehyde  (cytosol)
   Genes: WP_092597272.1 or WP_092598738.1

20. L-glutamate 5-semialdehyde dehydratase (spontaneous)
   L-Glutamate 5-semialdehyde => 1-Pyrroline-5-carboxylate + H+ + H2O  (cytosol)
   Genes: none (spontaneous)

Subsystem: Arginine and proline metabolism